Arginine and proline metabolism in Alkanindiges illinoisensis DSM 15370
Subsystem of EMBL GEMs Alkanindiges illinoisensis DSM 15370, a genome-scale metabolic model of Alkanindiges illinoisensis DSM 15370. It holds 21 reactions and 20 genes.
The model file names no subsystems; reactions are grouped by the subsystem or pathway that their identifiers have in BiGG, VMH, KEGG or MetaCyc, so a group may be only a fragment of its pathway.

1. 4-aminobutyrate transaminase, EC 2.6.1.19
   4-Aminobutanoate + 2-Oxoglutarate -> L-Glutamate + Succinic semialdehyde  (cytosol)
   Genes: WP_051526579.1

2. N-acetylglutamate synthase, EC 2.3.1.1
   Acetyl-CoA + L-Glutamate -> N-Acetyl-L-glutamate + CoA + H+  (cytosol)
   Genes: WP_026471160.1 or WP_026472231.1

3. Acetylglutamate kinase, EC 2.7.2.8
   N-Acetyl-L-glutamate + ATP -> N-Acetyl-L-glutamyl 5-phosphate + ADP  (cytosol)
   Genes: WP_026471032.1

4. N-acetyl-g-glutamyl-phosphate reductase, EC 1.2.1.38
   N-Acetyl-L-glutamate 5-semialdehyde + NADP+ + Phosphate <-> N-Acetyl-L-glutamyl 5-phosphate + H+ + NADPH  (cytosol)
   Genes: WP_026470441.1

5. Acetylornithine transaminase, EC 2.6.1.11
   N2-Acetyl-L-ornithine + 2-Oxoglutarate <-> N-Acetyl-L-glutamate 5-semialdehyde + L-Glutamate  (cytosol)
   Genes: WP_051526579.1

6. Glutamate 5-kinase, EC 2.7.2.11
   ATP + L-Glutamate -> ADP + L-Glutamate 5-phosphate  (cytosol)
   Genes: WP_026470744.1

7. Glutamate-5-semialdehyde dehydrogenase, EC 1.2.1.41
   L-Glutamate 5-phosphate + H+ + NADPH -> L-Glutamate 5-semialdehyde + NADP+ + Phosphate  (cytosol)
   Genes: WP_026471344.1

8. L-glutamate 5-semialdehyde dehydratase (spontaneous)
   L-Glutamate 5-semialdehyde -> 1-Pyrroline-5-carboxylate + H+ + H2O  (cytosol)
   Genes: none (spontaneous)

9. Pyrroline-5-carboxylate reductase, EC 1.5.1.2
   1-Pyrroline-5-carboxylate + 2 H+ + NADPH -> NADP+ + L-Proline  (cytosol)
   Genes: WP_084494826.1

10. Succinate-semialdehyde dehydrogenase (NAD), EC 1.2.1.24
   H2O + NAD+ + Succinic semialdehyde -> 2 H+ + NADH + Succinate  (cytosol)
   Genes: WP_026471454.1

11. Acetylornithine deacetylase, EC 3.5.1.16
   N2-Acetyl-L-ornithine + H2O -> Acetate + Ornithine  (cytosol)
   Genes: WP_026472232.1

12. Ornithine carbamoyltransferase, EC 2.1.3.3
   Carbamoyl phosphate + Ornithine <-> L-Citrulline + H+ + Phosphate  (cytosol)
   Genes: WP_026470482.1

13. Argininosuccinate synthase, EC 6.3.4.5
   L-Aspartate + ATP + L-Citrulline -> AMP + N(omega)-(L-Arginino)succinate + H+ + Diphosphate  (cytosol)
   Genes: WP_026471108.1

14. Argininosuccinate lyase, EC 4.3.2.1
   N(omega)-(L-Arginino)succinate <-> L-Arginine + Fumarate  (cytosol)
   Genes: WP_026471108.1 or WP_084494799.1

15. Ornithine Decarboxylase, EC 4.1.1.17
   H+ + Ornithine -> CO2 + Putrescine  (cytosol)
   Genes: WP_026472275.1

16. Spermidine synthase, EC 2.5.1.16
   S-Adenosylmethioninamine + Putrescine -> 5-Methylthioadenosine + H+ + Spermidine  (cytosol)
   Genes: WP_026469921.1

17. Methylthioadenosine nucleosidase, EC 3.2.2.9
   5-Methylthioadenosine + H2O -> 5-Methylthio-D-ribose + Adenine  (cytosol)

18. Ornithine transaminase, EC 2.6.1.13
   2-Oxoglutarate + Ornithine -> L-Glutamate + L-Glutamate 5-semialdehyde  (cytosol)
   Genes: WP_051526579.1

19. Adenosylmethionine decarboxylase, EC 4.1.1.50
   S-Adenosyl-L-methionine + H+ -> S-Adenosylmethioninamine + CO2  (cytosol)
   Genes: WP_026469917.1

20. Aminopeptidase (pro-gly)
   H2O + L-Prolinylglycine -> Glycine + L-Proline  (cytosol)
   Genes: WP_026470452.1 or WP_026471707.1

21. Carbamoyl-phosphate synthase (glutamine-hydrolysing), EC 6.3.5.5
   2 ATP + L-Glutamine + H2O + Bicarbonate -> 2 ADP + Carbamoyl phosphate + L-Glutamate + 2 H+ + Phosphate  (cytosol)
   Genes: WP_026471393.1 or WP_026471395.1 or (WP_026471393.1 and WP_026471395.1)

Genes: WP_051526579.1, WP_026471032.1, WP_026471160.1, WP_026472231.1, WP_026472232.1, WP_026469917.1, WP_026470441.1, WP_026470452.1, WP_026471707.1, WP_026471108.1, WP_084494799.1, WP_026471393.1, WP_026471395.1, WP_026471344.1, WP_026470744.1, WP_026470482.1, WP_026472275.1, WP_084494826.1, WP_026469921.1, WP_026471454.1